Organism: Albidovulum denitrificans. Proteins placed by automatic annotation (unreviewed entries).

Sub-pathway: heme O from protoheme
Step 1 of 1: heme o synthase (EC 2.5.1.141). Genes: ctaB (LX70_01198, A0A2S8S999)
  heme b + (2E,6E)-farnesyl diphosphate + H2O = Fe(II)-heme o + diphosphate [RHEA:28070]

Pathway: heme O biosynthesis (porphyrin-containing compound metabolism) in Albidovulum denitrificans.
